Phosphatidylinositol phosphate biosynthesis in Phaetusa simplex

Class: Phospholipid metabolism. Proteins placed by automatic annotation (unreviewed entries).

Member: phosphatidylinositol-4,5-bisphosphate 3-kinase (EC 2.7.1.153); phosphatidylinositol 3-kinase (EC 2.7.1.137). Genes: Pik3cd (PHASIM_R00029, A0A7L4AM71)
  a 1,2-diacyl-sn-glycero-3-phospho-(1D-myo-inositol-4,5-bisphosphate) + ATP = a 1,2-diacyl-sn-glycero-3-phospho-(1D-myo-inositol-3,4,5-trisphosphate) + ADP + H(+) [RHEA:21292]
  a 1,2-diacyl-sn-glycero-3-phospho-(1D-myo-inositol) + ATP = a 1,2-diacyl-sn-glycero-3-phospho-(1D-myo-inositol-3-phosphate) + ADP + H(+) [RHEA:12709]
  1-octadecanoyl-2-(5Z,8Z,11Z,14Z)-eicosatetraenoyl-sn-glycero-3-phospho-1D-myo-inositol 4,5-bisphosphate + ATP = 1-octadecanoyl-2-(5Z,8Z,11Z,14Z-eicosatetraenoyl)-sn-glycero-3-phospho-(1D-myo-inositol 3,4,5-triphosphate) + ADP + H(+) [RHEA:43396]
Member: phosphatidylinositol-4,5-bisphosphate 3-kinase (EC 2.7.1.153); non-specific serine/threonine protein kinase (EC 2.7.11.1); phosphatidylinositol 3-kinase (EC 2.7.1.137); phosphatidylinositol-4-phosphate 3-kinase (EC 2.7.1.154). Genes: Pik3cg (PHASIM_R02675, A0A7L4BBE0)
  a 1,2-diacyl-sn-glycero-3-phospho-(1D-myo-inositol-4,5-bisphosphate) + ATP = a 1,2-diacyl-sn-glycero-3-phospho-(1D-myo-inositol-3,4,5-trisphosphate) + ADP + H(+) [RHEA:21292]
  L-seryl-[protein] + ATP = O-phospho-L-seryl-[protein] + ADP + H(+) [RHEA:17989]
  a 1,2-diacyl-sn-glycero-3-phospho-(1D-myo-inositol) + ATP = a 1,2-diacyl-sn-glycero-3-phospho-(1D-myo-inositol-3-phosphate) + ADP + H(+) [RHEA:12709]
  a 1,2-diacyl-sn-glycero-3-phospho-(1D-myo-inositol 4-phosphate) + ATP = a 1,2-diacyl-sn-glycero-3-phospho-(1D-myo-inositol-3,4-bisphosphate) + ADP + H(+) [RHEA:18373]
